Methylglyoxal degradation in Marinimicrobium koreense

Class: Secondary metabolite metabolism. Proteins placed by automatic annotation (unreviewed entries).

Sub-pathway: (R)-lactate from methylglyoxal
Step 1 of 2: lactoylglutathione lyase (EC 4.4.1.5). Genes: EDC38_1841 (A0A3N1P0T2)
  (R)-S-lactoylglutathione = methylglyoxal + glutathione [RHEA:19069]
Step 2 of 2: hydroxyacylglutathione hydrolase (EC 3.1.2.6). Genes: gloB (EDC38_0805, A0A3N1P5W0)
  an S-(2-hydroxyacyl)glutathione + H2O = a 2-hydroxy carboxylate + glutathione + H(+) [RHEA:21864]
